Organism: Cryptotermes secundus. Proteins placed by automatic annotation (unreviewed entries).

Member: glutamate synthase (NADH) (EC 1.4.1.14). Genes: GLSN_1 (B7P43_G00775, A0A2J7QSD5)
  2 L-glutamate + NAD(+) = L-glutamine + 2-oxoglutarate + NADH + H(+) [RHEA:13753]

Pathway: nitrogen metabolism (energy metabolism) in Cryptotermes secundus.
